Fatty acid beta-oxidation in Pedobacter westerhofensis

Class: Lipid metabolism. Proteins placed by automatic annotation (unreviewed entries).

Member: 3-hydroxyacyl-CoA dehydrogenase (EC 1.1.1.35). Genes: SAMN06265348_103102 (A0A521BZD3)
  a (3S)-3-hydroxyacyl-CoA + NAD(+) = a 3-oxoacyl-CoA + NADH + H(+) [RHEA:22432]
